Organism: Methyloceanibacter marginalis. Proteins placed by automatic annotation (unreviewed entries).

Sub-pathway: CMP-3-deoxy-D-manno-octulosonate from 3-deoxy-D-manno-octulosonate and CTP
Step 1 of 1: 3-deoxy-manno-octulosonate cytidylyltransferase (EC 2.7.7.38). Genes: kdsB (AUC71_09460, A0A1E3WCF0)
  3-deoxy-alpha-D-manno-oct-2-ulosonate + CTP = CMP-3-deoxy-beta-D-manno-octulosonate + diphosphate [RHEA:23448]

Pathway: CMP-3-deoxy-D-manno-octulosonate biosynthesis (nucleotide-sugar biosynthesis) in Methyloceanibacter marginalis.
